Organism: Clytia hemisphaerica. Proteins placed by automatic annotation (unreviewed entries).

Sub-pathway: N-acetyl-alpha-D-glucosamine 1-phosphate from alpha-D-glucosamine 6-phosphate (route I)
Step 1 of 2: glucosamine-phosphate N-acetyltransferase (EC 2.3.1.4). Genes: CLYHEMG000831 (A0A7M5TRN3), CLYHEMG013970 (A0A7M5WVX9)
  D-glucosamine 6-phosphate + acetyl-CoA = N-acetyl-D-glucosamine 6-phosphate + CoA + H(+) [RHEA:10292]
Step 2 of 2: phosphoacetylglucosamine mutase (EC 5.4.2.3). Genes: CLYHEMG000867 (A0A7M5ULE0)
  N-acetyl-alpha-D-glucosamine 1-phosphate = N-acetyl-D-glucosamine 6-phosphate [RHEA:23804]

Sub-pathway: alpha-D-glucosamine 6-phosphate from D-fructose 6-phosphate
Step 1 of 1: glutamine--fructose-6-phosphate transaminase (isomerizing) (EC 2.6.1.16). Genes: CLYHEMG021923 (A0A7M5XF37)
  D-fructose 6-phosphate + L-glutamine = D-glucosamine 6-phosphate + L-glutamate [RHEA:13237]

Pathway: UDP-N-acetyl-alpha-D-glucosamine biosynthesis (nucleotide-sugar biosynthesis) in Clytia hemisphaerica.
